Urea cycle in Fusarium euwallaceae

Class: Nitrogen metabolism. Proteins placed by automatic annotation (unreviewed entries).

Sub-pathway: L-ornithine and urea from L-arginine
Step 1 of 1: arginase (EC 3.5.3.1). Genes: BHE90_008652 (A0A430LMH4)
  L-arginine + H2O = urea + L-ornithine [RHEA:20569]
